Organism: Fluoribacter dumoffii. Proteins placed by automatic annotation (unreviewed entries).

Sub-pathway: S-adenosyl-L-methionine from L-methionine
Step 1 of 1: methionine adenosyltransferase (EC 2.5.1.6). Genes: metK (NCTC11370_02404, A0A377GBW2)
  L-methionine + ATP + H2O = S-adenosyl-L-methionine + phosphate + diphosphate [RHEA:21080]

Pathway: S-adenosyl-L-methionine biosynthesis (amino-acid biosynthesis) in Fluoribacter dumoffii.
